Nucleotide interconversion in Fournierella massiliensis DSM 100451
Subsystem of AGORA2 Fournierella massiliensis DSM 100451, a genome-scale metabolic model of Fournierella massiliensis DSM 100451, version 2.01. It holds 47 reactions and 31 genes.

1. Adenylate Kinase (ADK1), EC 2.7.4.3
   AMP + ATP <=> 2 ADP  (cytosol)
   Genes: BN3267_RS11300

2. adenylate kinase (Inorganic triphosphate) (ADK2), EC 2.7.4.3
   AMP + triphosphate(5-) <=> ADP + Diphosphate  (cytosol)
   Genes: BN3267_RS11300

3. ADPribose Diphosphatase (ADPRDP), EC 3.6.1.13
   ADPribose + Water => AMP + 2 proton + alpha-D-Ribose 5-phosphate  (cytosol)
   Genes: BN3267_RS04670

4. 3, 5-Bisphosphate Nucleotidase (BPNT), EC 3.1.3.7, 3.1.3.97
   Water + adenosine 3,5-bismonophosphate(4-) => AMP + hydrogenphosphate  (cytosol)

5. CTP Synthase (NH3) (CTPS1), EC 6.3.4.2
   ATP + Ammonium + UTP => ADP + CTP + 2 proton + hydrogenphosphate  (cytosol)
   Genes: BN3267_RS01820

6. Nucleoside triphosphate pyrophosphorylase (ctp) (NTPP4), EC 3.6.1.65, 3.6.1.8, 3.6.1.9
   CTP + Water => CMP + proton + Diphosphate  (cytosol)
   Genes: BN3267_RS16080

7. ribonucleoside-triphosphate reductase (CTP) (RNTR3), EC 1.17.4.2
   CTP + Reduced thioredoxin => dCTP + Water + Oxidized thioredoxin  (cytosol)
   Genes: BN3267_RS18770 or BN3267_RS01410

8. ATPcytidine 5-Phosphotransferase (CYTDK1), EC 2.7.1.213, 2.7.1.48
   ATP + Cytidine => ADP + CMP + proton  (cytosol)
   Genes: BN3267_RS05410

9. cytidine kinase (GTP) (CYTDK2), EC 2.7.1.213, 2.7.1.48
   Cytidine + GTP => CMP + GDP + proton  (cytosol)
   Genes: BN3267_RS05410

10. ITPcytidine 5-phosphotransferase (CYTDK3), EC 2.7.4.14
   Cytidine + ITP(3-) => CMP + proton + IDP(3-)  (cytosol)
   Genes: BN3267_RS05410

11. UTPcytidine 5-phosphotransferase (CYTDK4), EC 2.7.1.48
   Cytidine + UTP => CMP + proton + UDP  (cytosol)
   Genes: BN3267_RS05410

12. Cytidylate Kinase (CMP) (CYTK1), EC 2.7.4.14, 2.7.4.25
   ATP + CMP <=> ADP + CDP  (cytosol)
   Genes: BN3267_RS14105 or BN3267_RS06005 or BN3267_RS05635 or BN3267_RS07915

13. Ribonucleoside-Diphosphate Reductase (CDP) (RNDR3), EC 1.17.4.1
   CDP + Reduced thioredoxin => dCDP + Water + Oxidized thioredoxin  (cytosol)
   Genes: BN3267_RS00715 or BN3267_RS00710

14. Cytidylate Kinase (dCMP) (CYTK2), EC 2.7.4.13, 2.7.4.14, 2.7.4.25
   ATP + dCMP <=> ADP + dCDP  (cytosol)
   Genes: BN3267_RS05635 or BN3267_RS07915 or BN3267_RS06005 or BN3267_RS14105

15. Deoxyadenosine Deaminase (DADA), EC 3.5.4.4
   2-deoxyadenosine + Water + proton => Deoxyinosine + Ammonium  (cytosol)
   Genes: BN3267_RS07455

16. Deoxyuridine Kinase (ATP:Deoxyuridine) (DURIK1), EC 2.7.1.145, 2.7.1.21
   ATP + Deoxyuridine => ADP + dUMP + proton  (cytosol)
   Genes: BN3267_RS16440

17. ATP:dUMP Phosphotransferase (URIDK3), EC 3.2.1.18
   ATP + dUMP <=> ADP + dUDP  (cytosol)
   Genes: BN3267_RS10690

18. Deoxyuridine Phosphorylase (DURIPP), EC 2.4.2.1, 2.4.2.2, 2.4.2.3, 2.4.2.4
   Deoxyuridine + hydrogenphosphate <=> 2-Deoxy-D-ribose 1-phosphate + uracil  (cytosol)
   Genes: (BN3267_RS14080 or BN3267_RS15940) or BN3267_RS15900

19. hypoxanthine dehydrogenase (HXAND), EC 1.17.1.4
   Water + Hypoxanthine + Nicotinamide adenine dinucleotide => proton + Nicotinamide adenine dinucleotide - reduced + Xanthine  (cytosol)
   Genes: BN3267_RS14855 or BN3267_RS14855

20. Purine-Nucleoside Phosphorylase (Xanthosine) (PUNP7), EC 2.4.2.-, 2.4.2.1
   hydrogenphosphate + xanthosine <=> alpha-D-Ribose 1-phosphate + Xanthine  (cytosol)
   Genes: BN3267_RS15940 or BN3267_RS14080

21. Purine-Nucleoside Phosphorylase (Adenosine) (PUNP1), EC 2.4.2.1
   Adenosine + hydrogenphosphate <=> Adenine + alpha-D-Ribose 1-phosphate  (cytosol)
   Genes: BN3267_RS14080 or BN3267_RS15940

22. nucleoside-triphosphatase (GTP) (NTP3), EC 3.6.1.15, 3.6.1.5, 3.6.5.1
   GTP + Water => GDP + proton + hydrogenphosphate  (cytosol)
   Genes: BN3267_RS10475

23. Nucleoside Triphosphate Pyrophosphorylase (dITP) (NTPP10), EC 3.6.1.-, 3.6.1.66
   dITP(4-) + Water => 2-deoxyinosine 5-phosphate(2-) + proton + Diphosphate  (cytosol)
   Genes: BN3267_RS03670

24. Nucleoside Triphosphate Pyrophosphorylase (XTP) (NTPP11), EC 3.6.1.19
   Water + XTP => proton + Diphosphate + Xanthosine 5-phosphate  (cytosol)
   Genes: BN3267_RS03670

25. GMP Synthase (GMPS2), EC 6.3.5.2
   ATP + L-glutamine + Water + Xanthosine 5-phosphate => AMP + L-glutamate + GMP + 2 proton + Diphosphate  (cytosol)
   Genes: BN3267_RS15295 or BN3267_RS15295

26. Guanylate Kinase (GMP:ATP) (GK1), EC 2.7.4.8
   ATP + GMP <=> ADP + GDP  (cytosol)
   Genes: BN3267_RS17615 or BN3267_RS10515

27. guanylate kinase (GMPdATP) (GK2), EC 2.7.4.8
   dATP + GMP <=> dADP + GDP  (cytosol)
   Genes: BN3267_RS10515 or BN3267_RS17615

28. ATP:AMP Phosphotransferase Ec:2.7.4.11 (r0345)
   ATP + dAMP(2-) <=> ADP + dADP  (cytosol)
   Genes: BN3267_RS11300

29. Nucleoside triphosphate pyrophosphorylase (atp) (NTPP6), EC 3.6.1.8, 3.6.1.9
   ATP + Water => AMP + proton + Diphosphate  (cytosol)
   Genes: BN3267_RS16080

30. Nucleoside triphosphate pyrophosphorylase (utp) (NTPP8), EC 3.6.1.8, 3.6.1.9
   Water + UTP => proton + Diphosphate + UMP  (cytosol)
   Genes: BN3267_RS16080

31. UMP Kinase (UMPK), EC 2.7.4.14, 2.7.4.22, 2.7.4.4
   ATP + UMP <=> ADP + UDP  (cytosol)
   Genes: BN3267_RS01995

32. Nucleoside Triphosphate Pyrophosphorylase (ITP) (NTPP9), EC 3.6.1.-, 3.6.1.8, 3.6.1.9
   Water + ITP(3-) => proton + IMP + Diphosphate  (cytosol)
   Genes: BN3267_RS03670

33. Adenylosuccinate Synthase (ADSS), EC 6.3.4.4
   L-aspartate + GTP + IMP => N6-(1,2-Dicarboxyethyl)-AMP + GDP + 2 proton + hydrogenphosphate  (cytosol)
   Genes: BN3267_RS11070

34. IMP Dehydrogenase (IMPD), EC 1.1.1.205
   Water + IMP + Nicotinamide adenine dinucleotide => proton + Nicotinamide adenine dinucleotide - reduced + Xanthosine 5-phosphate  (cytosol)
   Genes: BN3267_RS14275

35. guanosine-3,5-bis(diphosphate) 3-diphosphatase (PPGPPDP), EC 3.1.7.2
   Water + Guanosine 3,5-bis(diphosphate) => GDP + Diphosphate  (cytosol)
   Genes: BN3267_RS16110

36. Ribonucleoside-Diphosphate Reductase (ADP) (RNDR1), EC 1.17.4.1
   ADP + Reduced thioredoxin => dADP + Water + Oxidized thioredoxin  (cytosol)
   Genes: BN3267_RS00715 or BN3267_RS00710

37. Ribonucleoside-Diphosphate Reductase (GDP) (RNDR2), EC 1.17.4.1
   GDP + Reduced thioredoxin => dGDP + Water + Oxidized thioredoxin  (cytosol)
   Genes: BN3267_RS00715 or BN3267_RS00710 or (BN3267_RS12840 or BN3267_RS07995)

38. Deoxyguanylate Kinase (dGMP:ATP) (DGK1), EC 2.7.4.12, 2.7.4.13, 2.7.4.8
   ATP + dGMP <=> ADP + dGDP  (cytosol)
   Genes: BN3267_RS17615 or BN3267_RS10515

39. Ribonucleoside-Diphosphate Reductase (UDP) (RNDR4), EC 1.17.4.1
   Reduced thioredoxin + UDP => dUDP + Water + Oxidized thioredoxin  (cytosol)
   Genes: BN3267_RS00715 or BN3267_RS00710

40. ribonucleoside-triphosphate reductase (ATP) (RNTR1), EC 1.17.4.2
   ATP + Reduced thioredoxin => dATP + Water + Oxidized thioredoxin  (cytosol)
   Genes: BN3267_RS18770 or BN3267_RS01410

41. ribonucleoside-triphosphate reductase (GTP) (RNTR2), EC 1.17.4.2
   GTP + Reduced thioredoxin => dGTP + Water + Oxidized thioredoxin  (cytosol)
   Genes: BN3267_RS18770 or BN3267_RS01410

42. Nucleoside triphosphate pyrophosphorylase (dgtp) (NTPP1), EC 3.6.1.-, 3.6.1.19, 3.6.1.9
   dGTP + Water => dGMP + proton + Diphosphate  (cytosol)
   Genes: BN3267_RS16080

43. ribonucleoside-triphosphate reductase (UTP) (RNTR4), EC 1.17.4.2
   Reduced thioredoxin + UTP => dUTP + Water + Oxidized thioredoxin  (cytosol)
   Genes: BN3267_RS18770 or BN3267_RS01410

44. Thymidine Kinase (ATP:Thymidine) (TMDK1), EC 2.7.1.145, 2.7.1.21
   ATP + Thymidine => ADP + dTMP + proton  (cytosol)
   Genes: BN3267_RS16440

45. DTMP Kinase (DTMPK), EC 2.7.4.12, 2.7.4.13, 2.7.4.9
   ATP + dTMP => ADP + dTDP  (cytosol)
   Genes: BN3267_RS10690

46. Nucleoside-Diphosphate Kinase (ATP:dTDP) (NDPK4), EC 2.7.4.6
   ATP + dTDP <=> ADP + dTTP  (cytosol)

47. Nucleoside triphosphate pyrophosphorylase (dttp) (NTPP7), EC 3.6.1.19
   dTTP + Water => dTMP + proton + Diphosphate  (cytosol)
   Genes: BN3267_RS16080